mevalonate pathway I

Organism: Ostreococcus lucimarinus
Source: OlucimarinusCyc enzyme list, placed on PMN pathways by enzyme name (computationally predicted pathway/genome database)

Steps:
1. 2 acetyl-CoA <=> acetoacetyl-CoA + coenzyme A (EC 2.3.1.16, 2.3.1.9; ACETYL-COA-ACETYLTRANSFER-RXN)
   no enzyme is linked to this step in the database
2. acetoacetyl-CoA + H2O + acetyl-CoA => H+ + coenzyme A + (S)-3-hydroxy-3-methylglutaryl-CoA (EC 2.3.3.10; HYDROXYMETHYLGLUTARYL-COA-SYNTHASE-RXN)
   no enzyme is linked to this step in the database
3. 2 H+ + 2 NADPH + (S)-3-hydroxy-3-methylglutaryl-CoA <=> 2 NADP+ + coenzyme A + (R)-mevalonate (EC 1.1.1.34; 1.1.1.34-RXN)
   no enzyme is linked to this step in the database
4. (R)-mevalonate + ATP <=> H+ + (R)-5-phosphomevalonate + ADP (EC 2.7.1.36; MEVALONATE-KINASE-RXN)
   no enzyme is linked to this step in the database
5. (R)-5-phosphomevalonate + ATP <=> (R)-mevalonate diphosphate + ADP (EC 2.7.4.2; PHOSPHOMEVALONATE-KINASE-RXN)
   no enzyme is linked to this step in the database
6. (R)-mevalonate diphosphate + ATP => phosphate + CO2 + 3-methylbut-3-en-1-yl diphosphate + ADP (EC 4.1.1.33; DIPHOSPHOMEVALONTE-DECARBOXYLASE-RXN)
   no enzyme is linked to this step in the database
7. 3-methylbut-3-en-1-yl diphosphate <=> prenyl diphosphate (EC 5.3.3.2; IPPISOM-RXN)
   enzyme: isopentenyl-diphosphate Delta-isomerase, encoded by FGENESH1_PM.C_CHR_20000056, EUGENE.1200010250

Genes (2): FGENESH1_PM.C_CHR_20000056, EUGENE.1200010250

Identifier: PWY-922
Synonyms: isoprenoid pathway; MVA pathway; isopentenyl diphosphate biosynthesis; dimethylallyl diphosphate biosynthesis
Pathway class: Mevalonate Pathways
Part of: superpathway of geranylgeranyldiphosphate biosynthesis I (via mevalonate)
Linked pathways: 3-methylbut-3-en-1-yl diphosphate -> geranyl diphosphate biosynthesis; acetyl-CoA -> pyruvate decarboxylation to acetyl CoA; prenyl diphosphate -> trans, trans-farnesyl diphosphate biosynthesis; (2E,6E)-farnesyl diphosphate -> superpathway of ergosterol biosynthesis I
Evidence in the reference record: computational

Summary (from the reference record of this pathway):
General Information: The biosynthesis of 3-methylbut-3-en-1-yl diphosphate (IPP) occurs via two distinct routes: the mevalonate pathway I (MVA pathway, this pathway) and the methylerythritol phosphate pathway I (MEP pathway). In the former, IPP is synthesized from the condensation of three acetyl-CoA molecules; General background: The biosynthesis of isopentenyl pyrophosphate (IPP) occurs via two distinct routes: the mevalonate pathway (MVA pathway, this pathway) and the methylerythritol phosphate pathway I (MEP pathway) [PMID 10584331]. In the former, IPP is synthesized from the condensation of three acetyl-CoA molecules; in contrast the MEP pathway occurs via the condensation of pyruvate and D-glyceraldehyde 3-phosphate. For many years, the MVA pathway was considered to be the sole source of IPP in all living organisms, however, several inconsistencies led to the discovery of the MEP pathway in bacteria and plants. In the latter the MVA pathway is located in the cytosol whilst the MEP pathway is found in plastids [PMID 12735695]. In eukaryotic cells, the mevalonate pathway leads to phytosterol biosynthesis (plants), superpathway of ergosterol biosynthesis I and dolichols via the formation of farnesyl diphosphate (FPP). IPP from this pathway is also used to synthesize cytosolic geranylgeranyl diphosphate (GGPP) which is used (along with FPP) for the prenylation of proteins. In plants, the mevalonate pathway is also a source of isoprene units for the biosynthesis of a variety of terpenoids (cytokinins, brassinosteroids, sesquiterpenes, polyprenoids). However, the MVA pathway appears not to function independently from the MEP pathway but rather interacts through metabolic cross-talk [PMID 12736259]. About the pathway: This pathway described as mevalonat pathway displays the enzymatic steps that lead to mevalonate and the further conversion towards dimethylallyl pyrophosphate (DMPP) one of the crucial intermediates that give rise to several terpenoid and plant hormone pathways. Most of the enzymes characterized in Arabidopsis thaliana from this pathway have been demonstrated to be fully functional, largely through functional complementation of bacterial and yeast mutant strains. The first enzyme of the pathway, i.e. acetoacetyl (AcAc)-CoA thiolase (AACT; EC 2.3.1.9) that catalyzes the condensation of two acetyl-CoA to form acetoacetyl-CoA has not yet been identified in Arabidopsis. The following enzyme hydroxymethylglutaryl-CoA synthase (HMGS) catalyzes the formation of the thermodynamically favourable aldol condensation of one molecule of AcAc-CoA with acetyl-CoA to form one molecule of S-HMG-CoA [PMID 8566777]. The proposal that the conversion from acetyl-CoA to hydroxymethylglutaryl-CoA comprising two enzymatic steps is carried out by a single enzyme [PMID 1685759] [PMID 8123686] was not confirmed as the yeast mutant deficient in acetoacetyl-CoA thiolase could not be functionally complemented. The isolation and characterization of hydroxymethylglutaryl-CoA synthase from Brassica juncea indicates that those conversions are conducted by two independent proteins [PMID 15233626]. The last enzymatic step to form mevalonate is accomplished by hydroxymethylglutaryl-CoA (HMG-CoA) reductase, which are encoded in Arabidopsis by two genes HMG1 and HMG2 from which HMG1 forms two isoforms, HMGR1S and HMGR1L [PMID 10333388]. The enzyme is located within the Endoplasmatic Reticulum (ER) but has also been found within new and so far unidentified vesicular structures in the cytoplasm and within the vacuole of differentiated cotyledon cells [PMID 15618432]. The remaining steps towards DMPP comprise two phosphorylation steps to convert mevalonate to mevalonate-5-diphosphate [PMID 7958957] [PMID 10794536]. Following the ATP-dependent decarboxylation of mevalonate-5-diphosphate to generate isopentenyl-pyrophosphate (IPP) [PMID 10344201] the final enzyme of the pathway, isopentenyl-diphosphate delta-isomerase encoded by two genes (IPP1, IPP2) forms dimethylallyl pyrophosphate (DMPP) [PMID 9484444].
